A KEGG organism pathway
Organism: Xanthomonas prunicola (Prokaryotes > Bacteria > other Gammaproteobacteria > Xanthomonas)
Projected from a reference pathway through KEGG orthologs, so not all of it need apply to this organism.

Reactions:
L-Tyrosine <=> 3-(4-Hydroxyphenyl)pyruvate. L-Tyrosine + 2-Oxoglutarate <=> 3-(4-Hydroxyphenyl)pyruvate + L-Glutamate (R00734, EC 2.6.1.57, 2.6.1.9). Catalysed by histidinol-phosphate aminotransferase: MUG10_14865, hisC (MUG10_22795), MUG10_01320; aromatic-amino-acid transaminase: MUG10_09800.
Prephenate => 3-(4-Hydroxyphenyl)pyruvate. Prephenate + NAD+ <=> 3-(4-Hydroxyphenyl)pyruvate + CO2 + NADH + H+ (R01728, EC 1.3.1.12). Catalysed by prephenate dehydrogenase: MUG10_01815.

The pathway described above: Novobiocin biosynthesis - Xanthomonas prunicola
KEGG pathway xpr00401
Class: Metabolism > Biosynthesis of other secondary metabolites
